flavonoid biosynthesis

Organism: Oryza punctata
Source: OpunctataCyc enzyme list, placed on PMN pathways by enzyme name (computationally predicted pathway/genome database)

Identifier: PWY1F-FLAVSYN
Synonyms: flavonoid biosynthesis
Pathway class: Flavonoid Biosynthesis
Linked pathways: 4-coumarate -> phenylpropanoid biosynthesis, initial reactions; (+)-dihydrokaempferol -> flavonol biosynthesis -> leucopelargonidin and leucocyanidin biosynthesis
Evidence in the reference record: experimental
References: PMID 10536025

Summary (from the reference record of this pathway):
Flavonoids are secondary metabolites formed from phenylpropanoid and fatty acid derivatives and have important functions, acting as UV-B protectors [PMID 11724379], attractors of pollinators and seed dispersers, insect feeding attractors, anti-feedants, signal molecules in legume-rhizobium bacteria interactions [PMID 3738520], and fungicides. Flavonoids have also received a lot of attention due to their effect of human health. In some plant species, flavonoids are required for fertility, but this is not the case in Arabidopsis [PMID 8672888]. Biosynthesis is thought to occur in the cytoplasm through enzymes that are associated with the endoplasmatic reticulum membranes [PMID 3321063] where the enzymes form a large, macromolecular complex [PMID 10536025]. The structure of the major flavonoids in Arabidopsis have recently been described [PMID 10514319]. Under greenhouse conditions, only kaempferol glycosides accumulate in Arabidopsis. With higher UV exposure, quercetin metabolites can be detected as well [PMID 10514319]. Most flavonoids accumulate in the vacuole, the cuticular wax and in the cell wall [PMID 10975502]. Flavonoids constitute a relatively diverse family of aromatic molecules that are derived from Phenylalanine and malonyl-coenzyme A (CoA; via the fatty acidic pathway). [PMID 11402179] There are six major subgroups found in most higher plants: the chalcones, flavones, flavonols, flavandiols, anthocyanins, and condensed tannins (proanthocyanidins); a seventh group, the aurones, are not ubiquitos. Isoflavonoids are found mostly in legumes but also in a small number of non-legume plants and another specialized form of flavonoids, the phlobaphenes (monomers: 3-deoxyanthocyanins), have been detected in only a few species so far. Stilbenes, closely related to flavonoids, are synthesized by yet another group of unrelated species.

Steps:
1. 4-coumarate + coenzyme A + ATP => (E)-4-coumaroyl-CoA + AMP + diphosphate (EC 6.2.1.12; 4-COUMARATE--COA-LIGASE-RXN)
   enzyme: 4-coumarate--CoA ligase, encoded by OPUNC08G07160, OPUNC08G14530, OPUNC09G17540, OPUNC02G05080, OPUNC02G26510, OPUNC03G02180, OPUNC03G03750, OPUNC06G21110
2. 3 H+ + (E)-4-coumaroyl-CoA + 3 malonyl-CoA => naringenin chalcone + 3 CO2 + 4 coenzyme A (EC 2.3.1.74; NARINGENIN-CHALCONE-SYNTHASE-RXN)
   enzyme: naringenin-chalcone synthase, encoded by OPUNC10G12150, OPUNC11G12900, OPUNC11G14220, OPUNC11G14230, OPUNC12G06670, OPUNC01G22050, OPUNC01G22060, OPUNC01G22080
3. naringenin chalcone => (2S)-naringenin (EC 5.5.1.6; APIGNAR-RXN)
   enzyme: Chalcone isomerase, encoded by OPUNC02G12890, OPUNC02G31990, OPUNC12G00920, OPUNC03G36100, OPUNC06G06260, OPUNC07G18270
4. (2S)-naringenin + 2-oxoglutarate + dioxygen => (+)-dihydrokaempferol + succinate + CO2 (EC 1.14.11.9; NARINGENIN-3-DIOXYGENASE-RXN)
   no enzyme is linked to this step in the database
5. 4 H+ + (E)-4-coumaroyl-CoA + 3 malonyl-CoA + NADPH => isoliquiritigenin + 4 coenzyme A + 3 CO2 + NADP+ + H2O (EC 2.3.1.170; RXN-3142)
   no enzyme is linked to this step in the database
   follows step 1

Genes (22): OPUNC08G07160, OPUNC08G14530, OPUNC09G17540, OPUNC02G05080, OPUNC02G26510, OPUNC03G02180, OPUNC03G03750, OPUNC06G21110, OPUNC10G12150, OPUNC11G12900, OPUNC11G14220, OPUNC11G14230, OPUNC12G06670, OPUNC01G22050, OPUNC01G22060, OPUNC01G22080, OPUNC02G12890, OPUNC02G31990, OPUNC12G00920, OPUNC03G36100, OPUNC06G06260, OPUNC07G18270
